Organism: Mus musculus (translated from human by orthology)
Evidence: text mining, prediction, high-throughput screens or automatic expansion of pathway diagrams; not curated as such by hand

Text-mined or predicted regulation:
1. Transcription factors without a cited paper, each regulates transcription of [this gene product]: Cebpa, Ctcf, Fos, Prdm14, Runx1, Stat1, Tp53 [PAZAR, DoRothEA confidence D]; Esr1 [HOCOMOCO, JASPAR, PAZAR, DoRothEA confidence C]; Foxa1, Tfap2c [ARACNe-GTEx, PAZAR, DoRothEA confidence D]; Ncoa3 [ReMap, DoRothEA confidence D]

Target: Slc28a3
Identifier: Q9ERH8
Protein name: Solute carrier family 28 member 3